Dimethylallyl diphosphate biosynthesis in Reinekea thalattae

Class: Isoprenoid biosynthesis. Proteins placed by automatic annotation (unreviewed entries).

Sub-pathway: dimethylallyl diphosphate from (2E)-4-hydroxy-3-methylbutenyl diphosphate
Step 1 of 1: 4-hydroxy-3-methylbut-2-enyl diphosphate reductase (EC 1.17.7.4). Genes: ispH (FME95_13420, A0A5C8Z2I6)
  isopentenyl diphosphate + 2 oxidized [2Fe-2S]-[ferredoxin] + H2O = (2E)-4-hydroxy-3-methylbut-2-enyl diphosphate + 2 reduced [2Fe-2S]-[ferredoxin] + 2 H(+) [RHEA:24488]
  dimethylallyl diphosphate + 2 oxidized [2Fe-2S]-[ferredoxin] + H2O = (2E)-4-hydroxy-3-methylbut-2-enyl diphosphate + 2 reduced [2Fe-2S]-[ferredoxin] + 2 H(+) [RHEA:24825]
